EMBL GEMs Halothermothrix orenii H 168 H 168 DSM 9562: Anaplerotic Reactions
Organism: Halothermothrix orenii H 168 H 168 DSM 9562
4 reactions and 4 genes.
The model file names no subsystems; reactions are grouped by the subsystem or pathway that their identifiers have in BiGG, VMH, KEGG or MetaCyc, so a group may be only a fragment of its pathway.

1. Malic enzyme (NAD), EC 1.1.1.39
   L-Malate + NAD+ => CO2 + NADH + Pyruvate  (cytosol)
   Genes: WP_012635948.1

2. Malic enzyme (NADP), EC 1.1.1.40
   L-Malate + NADP+ => CO2 + NADPH + Pyruvate  (cytosol)
   Genes: WP_012635948.1

3. Inorganic diphosphatase, EC 3.6.1.1
   H2O + Diphosphate => H+ + 2 Phosphate  (cytosol)
   Genes: WP_012635014.1 or WP_012635826.1 or WP_015923831.1

4. Inorganic triphosphatase, EC 3.6.1.25
   H2O + Inorganic triphosphate => H+ + Phosphate + Diphosphate  (cytosol)
   Genes: WP_012635014.1 or WP_012635826.1

Genes: WP_012635948.1, WP_012635014.1, WP_012635826.1, WP_015923831.1